MapMan bin: Protein modification > lipidation > glycophosphatidylinositol (GPI) anchor addition > GPI transamidase complex
Species: Prasinoderma coloniale
Database: MapMan bin assignment (PLAZA 5.0)
Identifier: 18.3.4.2
Parent bin: Protein modification > lipidation > glycophosphatidylinositol (GPI) anchor addition
Child terms with annotated genes: Protein modification > lipidation > glycophosphatidylinositol (GPI) anchor addition > GPI transamidase complex > component PIG-T (1); Protein modification > lipidation > glycophosphatidylinositol (GPI) anchor addition > GPI transamidase complex > component PIG-U (1)

Protein modification > lipidation > glycophosphatidylinositol (GPI) anchor addition > GPI transamidase complex > component PIG-T (1):
PRCOL_00003451

Protein modification > lipidation > glycophosphatidylinositol (GPI) anchor addition > GPI transamidase complex > component PIG-U (1):
- PRCOL_00005762
